formaldehyde oxidation II (glutathione-dependent)

Organism: Oryza barthii
Source: ObarthiiCyc enzyme list, placed on PMN pathways by enzyme name (computationally predicted pathway/genome database)

Identifier: PWY-1801
Synonyms: formaldehyde oxidation II (GSH-dependent)
Pathway class: Formaldehyde Oxidation
Evidence in the reference record: experimental

Summary (from the reference record of this pathway):
This pathway is required for the detoxification of formaldehyde and occurs in both bacteria and eukaryotes. Two enzymes involved in this pathway have been characterized in Arabidopsis thaliana: S-formylglutathione hydrolase [PMID 11888210] and glutathione-dependent formaldehyde dehydrogenase [PMID 8944774, 17087482].

Reactions in order:
1. formaldehyde + glutathione => S-(hydroxymethyl)glutathione (EC 4.4.1.22; RXN-2961; spontaneous)
2. S-(hydroxymethyl)glutathione + NAD(P)+ => S-formylglutathione + NAD(P)H + H+ (EC 1.1.1.284; RXN-2962)
   enzyme: S-(hydroxymethyl)glutathione dehydrogenase, encoded by OBART02G37160
3. S-formylglutathione + H2O => H+ + formate + glutathione (EC 3.1.2.12; S-FORMYLGLUTATHIONE-HYDROLASE-RXN)
   enzyme: S-formylglutathione hydrolase, encoded by OBART01G43450, OBART01G43460

Genes (3): OBART02G37160, OBART01G43450, OBART01G43460
